EMBL GEMs Halanaerobium kushneri ATCC 700103: Membrane Metabolism
Organism: Halanaerobium kushneri ATCC 700103
9 reactions and 1 gene.
The model file names no subsystems; reactions are grouped by the subsystem or pathway that their identifiers have in BiGG, VMH, KEGG or MetaCyc, so a group may be only a fragment of its pathway.

1. FASm220
   3 H+ + (S)-Methylmalonyl-CoA + 2 NADPH + Arachidic acid → CO2 + CoA + H2O + 2 NADP+ + Methyl behenic acid  (cytosol)
   Genes: WP_076545430.1

2. FASm240
   3 H+ + (S)-Methylmalonyl-CoA + 2 NADPH + Methyl behenic acid → CO2 + CoA + H2O + 2 NADP+ + Dimethyl lignoceric acid  (cytosol)
   Genes: WP_076545430.1

3. FASm260
   3 H+ + (S)-Methylmalonyl-CoA + 2 NADPH + Dimethyl lignoceric acid → CO2 + CoA + H2O + 2 NADP+ + Tri-methyl hexacosanoate  (cytosol)
   Genes: WP_076545430.1

4. FASm280
   3 H+ + (S)-Methylmalonyl-CoA + 2 NADPH + Tri-methyl hexacosanoate → CO2 + CoA + H2O + 2 NADP+ + Tetra-methyl octacosanoate  (cytosol)
   Genes: WP_076545430.1

5. PDIMAS
   2 H+ + 2 Tetra-methyl octacosanoate + Phthiocerol A → 2 H2O + Phthiocerol dimycocerosate A (Mtb)  (cytosol)

6. PREPTHS
   14 H+ + 2 Malonyl-CoA + 2 (S)-Methylmalonyl-CoA + 10 NADPH + Eicosanoyl-ACP (n-C20:0) → 2 CO2 + 4 CoA + 5 H2O + 10 NADP+ + Phthiocerol precursor bound ACP  (cytosol)

7. PREPHACPH
   H2O + Phthiocerol precursor bound ACP → Acyl carrier protein + H+ + Phthiocerol precursor  (cytosol)

8. PHTHDLS
   H+ + Phthiocerol precursor → CO2 + Phthiodolone  (cytosol)

9. PHTHS
   S-Adenosyl-L-methionine + NADPH + Phthiodolone → S-Adenosyl-L-homocysteine + NADP+ + Phthiocerol A  (cytosol)